Organism: Nocardia farcinica IFM 10152. Proteins placed by automatic annotation (unreviewed entries).

Sub-pathway: menaquinol from 1,4-dihydroxy-2-naphthoate
Step 1 of 2: 1,4-dihydroxy-2-naphthoate polyprenyltransferase (EC 2.5.1.74). Genes: menA (NFA_51470, Q5YP92)
  an all-trans-polyprenyl diphosphate + 1,4-dihydroxy-2-naphthoate + H(+) = a 2-demethylmenaquinol + CO2 + diphosphate [RHEA:26478]

Not placed at a step:
Member: o-succinylbenzoate synthase (EC 4.2.1.113). Genes: menC (NFA_55430, Q5YN46)
  (1R,6R)-6-hydroxy-2-succinyl-cyclohexa-2,4-diene-1-carboxylate = 2-succinylbenzoate + H2O [RHEA:10196]
Member: 1,4-dihydroxy-2-naphthoyl-CoA synthase (EC 4.1.3.36). Genes: menB (NFA_51380, Q5YPA1)
  2-succinylbenzoyl-CoA + H(+) = 1,4-dihydroxy-2-naphthoyl-CoA + H2O [RHEA:26562]

Pathway: menaquinone biosynthesis (quinol/quinone metabolism) in Nocardia farcinica IFM 10152.
